Pathway: beta-Lactam resistance - Erythrobacter litoralis DSM 8509
KEGG pathway elq01501
Organism: Erythrobacter litoralis DSM 8509 (Prokaryotes > Bacteria > Alphaproteobacteria > Erythrobacter)
Projected from a reference pathway through KEGG orthologs, so not all of it need apply to this organism.
Class: Human Diseases > Drug resistance: antimicrobial

The beta-lactam antibiotics are the most widely used group of antibiotics, which exert their effect by interfering with the structural crosslinking of peptidoglycans in bacterial cell walls. Over the past decades, a rapid increase in the number of beta-lactam-resistant clinical isolates is observed. Bacterial resistance to beta-lactam antibiotics can be achieved by any of the following strategies: producing inactivating enzymes called beta-lactamases, altering the beta-lactam targets of penicillin-binding proteins (PBPs), reducing transport of beta-lactams into the periplasmic space via changes in porins, and using the mechanisms for exclusion of beta-lactams by way of efflux pumps. Resistance may result from intrinsic properties of organisms, through gene mutations, and through plasmid- and transposon-specified genes.

Interactions and regulation (reference wiring, genes placed by orthology)
- Ga0102493_11235 [nagZ] indirectly inhibits Ga0102493_112330 [blaI].
- Ga0102493_112330 [blaI] represses expression of Ga0102493_111285 [penP]/Ga0102493_111501 [penP].
- Ga0102493_111285 [penP]/Ga0102493_111501 [penP] inhibits beta-Lactam antibiotics.
- beta-Lactam antibiotics inhibits Ga0102493_112400 [mrcA]/Ga0102493_113099 [mrcA]/Ga0102493_11534 [mrcA], Ga0102493_112594 [mrdA], ftsI and the complex of Ga0102493_111036 [acrB]/Ga0102493_111602 [acrB]/Ga0102493_111630 [acrB] + Ga0102493_111035 [acrA]/Ga0102493_111601 [acrA]/Ga0102493_111629 [acrA] + Ga0102493_11920 [tolC]/Ga0102493_111631 [oprM].
- beta-Lactam antibiotics indirectly activates Ga0102493_112237 [ampG].
- beta-Lactam antibiotics activates Ga0102493_112331 [blaR1].
- Ga0102493_112331 [blaR1] inhibits Ga0102493_112330 [blaI].
- Ga0102493_112237 [ampG] indirectly activates Ga0102493_11235 [nagZ].

Genes
- Ga0102493_112237: MFS transporter, PAT family, beta-lactamase induction signal transducer AmpG [K08218]
- Ga0102493_11235: beta-N-acetylhexosaminidase [K01207; EC 3.2.1.52]
- Ga0102493_112331: Signal transducer regulating beta-lactamase production, contains metallopeptidase domain [K02172]
- Ga0102493_112330: putative transcriptional regulator [K02171]
- Ga0102493_111285: beta-lactamase class A [K17836; EC 3.5.2.6]
- Ga0102493_111501: beta-lactamase class A [K17836; EC 3.5.2.6]
- Ga0102493_111035: RND family efflux transporter, MFP subunit [K03585]
- Ga0102493_111601: RND family efflux transporter, MFP subunit [K03585]
- Ga0102493_111629: membrane fusion protein, multidrug efflux system [K03585]
- Ga0102493_111036: AcrB/AcrD/AcrF family protein [K18138]
- Ga0102493_111602: hydrophobe/amphiphile efflux-1 (HAE1) family protein [K18138]
- Ga0102493_111630: hydrophobic/amphiphilic exporter-1, HAE1 family/multidrug efflux pump [K18138]
- Ga0102493_111631: outer membrane protein, multidrug efflux system [K18139]
- Ga0102493_11920: outer membrane protein [K12340]
- Ga0102493_112400: penicillin-binding protein 1A [K05366; EC 2.4.99.28, 3.4.16.4]
- Ga0102493_113099: penicillin-binding protein 1A [K05366; EC 2.4.99.28, 3.4.16.4]
- Ga0102493_11534: penicillin-binding protein 1A [K05366; EC 2.4.99.28, 3.4.16.4]
- Ga0102493_112594: penicillin-binding protein 2 [K05515; EC 3.4.16.4]
- ftsI (Ga0102493_11201): cell division protein FtsI, penicillin-binding protein 3 [K03587; EC 3.4.16.4]

Modules complete in this genome
- beta-Lactam resistance, Bla system (M00627)
